# Asparagine Biosynthesis (SMP0394138)

Organism: Odoribacter laneus YIT 12061
Category: Metabolite Pathway / Metabolic
Propagated by homology from SMP0000833

## Genes in the diagram
HMPREF9449_00405, HMPREF9449_02261

## Compounds and other labels in the diagram
Adenosine monophosphate; Adenosine triphosphate; Ammonium; Hydrogen Ion; L-Asparagine; L-Aspartic acid; L-Glutamic acid; L-Glutamine; Oxalacetic acid; Oxoglutaric acid; Pyrophosphate; Water

## Summary
Asparagine is an amino acid used in protein synthesis, specifically the biosynthesis of glycoproteins. In E.coli, L-asparagine can be synthesized from L-aspartic acid by either utilizing asparagine synthetase B with L-glutamine or ammonia. Both reactions are driven by ATP however the reaction with ammonia utilizes both asparagine synthetase B and aspartate-ammonia ligase.